RNA biosynthesis (part 2 of 2)
Manihot esculenta, MapMan bin assignment (MapMan store resource 540)

Identifier: 15
Child terms with annotated genes: RNA biosynthesis > DNA-dependent RNA polymerase complexes (42); RNA biosynthesis > RNA polymerase I-dependent transcription (11); RNA biosynthesis > RNA polymerase II-dependent transcription (186); RNA biosynthesis > RNA polymerase III-dependent transcription (20); RNA biosynthesis > transcriptional regulation (2297); RNA biosynthesis > organelle machinery (88)

RNA biosynthesis > transcriptional regulation, continued:
LOC110616972, LOC110627822, LOC110612360, LOC110614882, LOC110604102, LOC110630025, LOC110609383, LOC110629654, LOC110618646, LOC110608591, LOC110609985, LOC110615885, LOC110614419, LOC110620482, LOC110618915, LOC110608599, LOC110615937, LOC110612288, LOC110627945, LOC110625996, LOC110624472, LOC110603386, LOC110604729, LOC110610078, LOC110622593,
LOC110618450, LOC110626568, LOC110603487, LOC110616684, LOC110609011, LOC110605776, LOC110618083, LOC110611252, LOC110623905, LOC110617680, LOC110620866, LOC110613127, LOC110626197, LOC110609632, LOC110616285, LOC110600779, LOC110615054, LOC110623655, LOC110617971, LOC110622438, LOC110611360, LOC110606735, LOC110609775, LOC110606466, LOC110613590,
LOC110626034, LOC110612557, LOC110600888, LOC110622917, LOC110609691, LOC110619761, LOC110627898, LOC110612369, LOC110616307, manes.09g061800, LOC110609579, LOC110625214, LOC110631241, LOC110620328, LOC110604730, LOC110619111, LOC110609794, LOC110610387, LOC110615069, LOC110626627, LOC110606740, LOC110621814, LOC110606904, LOC110619333, LOC110627008,
LOC110623936, LOC110626235, LOC110600414, LOC110606942, LOC110620525, LOC110605712, LOC110605654, LOC110613087, LOC110628534, LOC110628740, LOC110604212, LOC110600446, manes.11g137700, manes.s062600, LOC110621500, LOC110614811, LOC110630905, LOC110601908, LOC110619143, LOC110606396, LOC110603066, LOC110614917, LOC110600922, LOC110606308, manes.02g019400,
LOC110600867, manes.18g039600, LOC110625169, LOC110609260, manes.s084100, LOC110615343, LOC110610171, LOC110604176, LOC110631101, LOC110617211, manes.s051400, LOC110631047, LOC110627689, LOC110618216, LOC110604223, LOC110604571, LOC110624209, LOC110608712, LOC110600632, manes.17g082100, LOC110620475, LOC110621797, LOC110622117, LOC110607096, LOC110622715,
LOC110630767, LOC110605474, LOC110626151, LOC110607881, LOC110629365, LOC110605670, LOC110606584, LOC110625879, LOC110613946, LOC110608472, manes.s088800, LOC110604800, LOC110621025, LOC110608791, LOC110620915, LOC110616697, LOC110621065, manes.02g117400, LOC110617147, LOC110612012, manes.13g103700, LOC110611318, LOC110604057, LOC110614273, LOC122723343,
LOC110627141, LOC110616315, LOC110625167, LOC110610764, LOC110605160, LOC110631121, LOC122723891, LOC110620506, manes.14g030700, manes.10g127600, LOC110620096, LOC110601171, LOC110615278, manes.s015500, LOC110605056, LOC110601219, LOC110627909, LOC110631335, LOC110607079, LOC110616227, LOC110618121, LOC110615668, manes.08g129000, LOC110605347, LOC122721363,
LOC110621423, LOC110605328, LOC110606129, LOC110629622, LOC110621054, LOC110619744, LOC110600497, manes.07g058000, LOC110618596, LOC110626657, LOC110630531, LOC110630096, LOC110613296, LOC110623902, LOC110631247, LOC110627272, LOC110625353, LOC110617813, manes.10g062800, LOC110625301, LOC110611327, LOC110615495, manes.17g052800, LOC110599977, LOC110601327,
LOC110628547, LOC110627500, LOC110623546, LOC110620254, LOC110624070, LOC110606092, manes.01g238100, LOC110605931, LOC110628148, LOC110604512, LOC110606477, LOC110626254, LOC110614802, manes.s010100, LOC110618738, LOC110609886, LOC110610269, LOC110603374, LOC110622503, LOC110620018, LOC110622051, LOC110625343, LOC110599987, LOC110603197, LOC110600776,
LOC110603516, LOC110623223, LOC110623603, LOC110610680, LOC110627486, manes.15g078700, LOC110605558, LOC110618751, LOC110630353, LOC110619771, LOC110616542, LOC110624430, LOC110630946, LOC110606516, LOC122721574, LOC110614370, LOC110628919, LOC110619808, LOC110607164, LOC110619452, manes.14g077800, LOC110605960, manes.17g085900, manes.18g051700, LOC110620558,
LOC110629756, LOC110618159, manes.15g078800, manes.18g025400, LOC110605370, manes.06g052000, LOC110628808, LOC110605626, LOC110614279, manes.s046600, LOC110630771, LOC110627559, LOC110610526, LOC110614190, LOC110618413, LOC110605045, LOC110629976, LOC110610671, LOC110611423, LOC110610790, LOC110611785, LOC110629894, LOC110600081, LOC110630859, LOC110629882,
manes.04g004100, LOC110602948, manes.s010300, LOC110606294, LOC110629089, LOC110623570, LOC110613948, LOC110615943, LOC110625465, LOC110623709, LOC110603472, LOC110615767, LOC110630583, LOC110618430, LOC110609229, manes.01g121100, LOC110613514, manes.02g058800, LOC110605563, LOC110607128, LOC110628049, LOC110621346, LOC110605929, LOC110600975, LOC110605530,
LOC110622213, LOC110600646, LOC110602634, manes.s048400, manes.18g055000, LOC110605869, LOC110603479, LOC110610666, manes.04g123200, manes.s044000, LOC110619168, LOC110605099, LOC110631072, LOC110623021, LOC110615067, LOC110628722, LOC110615628, LOC110602891, LOC110619573, LOC110618256, LOC110613675, LOC110602645, LOC110631331, manes.02g085500, LOC110599865,
LOC110629505, LOC110614779, LOC110601044, LOC110606209, LOC110622638, LOC110621420, LOC110627660, LOC110630932, LOC110616812, LOC110608761, LOC110630963, LOC110622339, LOC110619603, LOC110602817, LOC110607045, LOC110610772, LOC110619570, LOC110615041, LOC110626885, LOC110629754, LOC110611024, LOC110613607, LOC110603636, LOC110614699, LOC110629973,
manes.09g067200, LOC110602841, LOC110604118, LOC110619809, LOC110617208, LOC110626977, LOC110605876, manes.06g143100, LOC110619950, LOC110613860, LOC110622712, LOC110629737, LOC110631318, LOC110618750, LOC110617960, LOC110630911, LOC110616331, LOC110605337, LOC110615813, LOC110616574, manes.09g080600, LOC110612853, LOC110606592, manes.18g110300, LOC110631361,
manes.12g026500, LOC110613852, manes.01g229900, LOC110625371, LOC110611456, LOC110625011, LOC110603694, LOC110626818, LOC110603568, LOC110621953, LOC110604591, LOC110617504, LOC110599874, LOC110603579, LOC110613885, LOC110612780, LOC110600022, LOC110609146, LOC110613205, LOC110615501, LOC110626293, manes.18g090600, LOC110610841, LOC110627974, LOC110607109,
LOC110627429, LOC110616489, LOC110624550, LOC110616561, LOC110626180, LOC110626772, manes.16g029200, LOC110599647, LOC110630365, LOC110607097, LOC110612815, LOC110629617, manes.s074600, LOC110602260, LOC110616151, LOC110608806, LOC110629328, LOC110623008, LOC110620047, LOC110606107, manes.02g094300, LOC110619946, manes.18g110500, LOC110630412, manes.10g106600,
LOC110605132, LOC110603399, LOC110610292, LOC110618290, LOC110603388, LOC110616156, LOC110623062, LOC110599769, LOC110626039, LOC110620670, LOC110622780, LOC110601443, LOC110627529, LOC110623803, LOC110609504, LOC110622535, LOC110607013, LOC110615516, manes.03g176200, LOC110602513, LOC110625259, LOC110600428, LOC110622825, LOC110603480, manes.07g042200,
LOC110616825, manes.16g084700, LOC110623012, LOC110613912, manes.06g167000, LOC110617926, LOC110602672, LOC110616014, LOC110614065, LOC110616553, manes.s086200, LOC110610308, LOC110616901, LOC110604237, manes.15g052600, LOC110600389, LOC110609147, LOC110601922, LOC110602304, LOC110628618, LOC110628261, LOC110601368, LOC110622482, LOC110609066, LOC110613291,
LOC110622095, LOC110625348, LOC110610080, LOC110600218, LOC110629087, LOC110620100, LOC110628893, LOC110628682, LOC110601586, LOC110618122, LOC110616201, LOC110625973, LOC110627036, LOC110626703, LOC110603146, manes.08g129400, LOC110628776, LOC110600002, LOC110618807, LOC110610037, LOC110618093, LOC110613321, LOC110628628, LOC110612123, LOC110620585,
LOC110629623, LOC110628160, LOC110623694, LOC110618242, LOC110616735, manes.s037600, LOC110622331, LOC110619945, LOC110627768, LOC110610492, LOC110613070, LOC110603192, LOC110611478, LOC110625195, LOC110602243, LOC110610192, LOC110624268, LOC110601317, LOC110620728, LOC110615150, LOC110616631, LOC110609298, LOC110627876, manes.13g041400, LOC110608708,
LOC110605169, LOC110613723, LOC110626132, LOC110617226, LOC110604064, LOC110611162, LOC110621777, LOC110606881, LOC110623950, LOC110604542, manes.05g183200, LOC110601939, LOC110627564, LOC110624812, LOC110621541, LOC110621537, LOC110630739, LOC110607359, LOC110610831, LOC110622340, manes.01g006900, LOC110627192, LOC110615542, LOC110611607, LOC110610120,
LOC110615991, LOC110608470, LOC110614010, LOC110628854, LOC110602191, LOC110622976, LOC110626566, LOC110605554, manes.01g097200, LOC110626301, LOC110617559, LOC110602176, LOC110603722, LOC110623921, LOC110619336, LOC110614532, manes.08g085700, LOC110614856, LOC110621406, LOC110614704, LOC110604370, LOC110627460, LOC110611742, LOC110602527, LOC110616510,
LOC110631049, LOC110604454, LOC110619377, LOC110620207, LOC110620007, LOC110602604, LOC110618313, LOC110602617, LOC110620640, LOC110611484, LOC110627967, LOC110626354, LOC110615940, LOC110599877, LOC110621292, LOC110629731, LOC110627976, LOC110606768, LOC110622472, LOC110614385, LOC110615106, LOC110600774, LOC110616910, LOC110614150, LOC110613957,
LOC110622451, LOC110611104, LOC110616908, LOC110603966, LOC110628483, manes.s025700, LOC110630139, manes.s099400, LOC110601051, LOC110626784, LOC110631120, LOC110623620, LOC110631343, manes.16g081100, LOC110617159, LOC110602427, LOC110612061, LOC110618280, LOC110601068, LOC110613936, LOC110623087, manes.02g059100, LOC110600343, LOC110623482, LOC110621281,
LOC110620485, LOC110614049, LOC110621756, LOC110602900, LOC110604210, LOC110609351, LOC110617160, LOC110616259, LOC110626538, LOC110607142, manes.14g018600, LOC110620509, manes.10g093900, LOC110605932, LOC110618055, LOC110612928, LOC110611253, LOC110606237, LOC110616304, LOC110614857, LOC110611459, LOC110627885, LOC110617177, LOC110624505, LOC110611392,
LOC110602660, manes.11g082800, LOC110613036, manes.s035900, LOC110603156, LOC110620502, LOC110630376, LOC110628619, LOC110621272, LOC110616214, LOC110606285, LOC110604766, LOC110627059, LOC110600237, LOC110631097, LOC110604282, LOC110604387, LOC110615524, LOC110599666, LOC110618253, LOC110615088, manes.14g058400, LOC110630752, LOC110615593, LOC110612806,
LOC110611794, LOC110603400, LOC110604419, LOC110625933, LOC110629858, LOC110601176, LOC110609773, LOC110610275, LOC110603780, LOC110604378, LOC110611129, LOC110617144, LOC110629958, LOC110629072, LOC110611073, LOC110601491, LOC110630635, LOC110629046, LOC110619621, LOC110623539, LOC110625054, LOC110606688, LOC110601397, LOC110611775, LOC110612220,
LOC110615581, LOC110612334, LOC110609916, LOC110607141, LOC110609393, LOC110618120, LOC110624078, LOC110610617, LOC110620232, LOC110630151, LOC110622177, LOC110609995, LOC110631413, LOC110614791, LOC110610901, LOC110628503, LOC110628872, LOC110602723, LOC110613614, LOC110599932, LOC110625619, manes.01g121200, LOC110629474, LOC110607610, LOC110609022,
LOC110620820, LOC110621956, LOC110613520, LOC110630749, LOC110610153, LOC110630249, LOC110605283, LOC110616549, LOC110612964, LOC110613634, LOC110623383, LOC110606884, LOC110607025, manes.01g262100, LOC110614518, LOC110610500, LOC110628267, LOC110605594, LOC110609081, LOC110614522, LOC110627678, LOC110600323, LOC110613797, LOC110613510, LOC110618720,
LOC110605671, LOC110612840, LOC110612707, LOC110615228, LOC110621057, LOC110630776, LOC110612453, LOC110612512, manes.17g034300, manes.s027000, LOC110615626, LOC110610860, LOC110628399, LOC110617092, LOC110604708, LOC110618006, LOC110620787, LOC110620043, LOC110614197, LOC110620483, LOC110608739, LOC110602350, LOC110614814, LOC110630118, LOC110611822,
LOC110624654, manes.15g190300, LOC110616890, LOC110599671, LOC110629450, LOC110605879, LOC110615612, LOC110615972, LOC110627126, LOC110611928, LOC110600375, LOC110622376, LOC110604127, LOC110627103, LOC110625132, LOC110630447, manes.01g029000, LOC110614694, LOC110601002, LOC110602104, LOC110626832, LOC110601692, LOC110618818, LOC110606315, LOC110625505,
LOC110617095, LOC110603460, LOC110621163, LOC110630668, manes.s031200, LOC110607160, LOC110614440, LOC110627420, LOC110606940, LOC110622418, LOC110621698, manes.03g121000, LOC110620370, LOC110622296, LOC110629011, LOC110615064, LOC110605264, LOC110630842, LOC110611167, LOC110604532, LOC110604630, LOC110626985, LOC110606365, LOC110615833, LOC110604438,
LOC110618333, LOC110618575, LOC110599648, LOC110626802, LOC110614845, LOC110621310, LOC110630753, LOC110616174, LOC110613601, LOC110625059, LOC110608723, LOC110612282, LOC110607695, LOC110603988, LOC110608775, LOC110616293, LOC110600476, LOC110615140, LOC110624652, LOC110602867, manes.03g020500, LOC110605054, LOC110630526, LOC110610082, LOC110612180,
LOC110625262, LOC110606211, LOC110604784, LOC110621297, LOC110628248, LOC110599620, LOC110627498, LOC110631152, LOC110606683, LOC110613055, LOC110623106, LOC110605761, LOC110626591, LOC110619151, LOC110612364, LOC110619796, LOC110630773, LOC110619629, LOC110618041, LOC110611331, LOC110601587, manes.18g109900, LOC110610958, LOC110599654, LOC110608663,
LOC110607631, LOC110599694, LOC110620309, LOC110611920, manes.03g139600, LOC110600889, LOC110630577, LOC110620317, LOC110625373, LOC110618429, LOC110617368, LOC110618486, LOC110599778, LOC110629440, LOC110609419, LOC110601070, LOC110609183, LOC110611722, LOC110601816, LOC110603073, LOC110600782, LOC110627470, LOC110606524, LOC110605100, LOC110629321,
LOC110613955, LOC110613715, LOC110622695, LOC110618410, LOC110605346, LOC110626883, LOC110627806, LOC110615305, LOC110631166, LOC110630637, LOC110604466, LOC110625083, manes.s034200, LOC110621290, manes.05g054300, LOC110599994, LOC110618013, LOC110622609, LOC110623638, LOC110616165, LOC110622247, LOC110612524, LOC110612883, LOC110615357, LOC110616275,
manes.12g108900, LOC110599717, LOC110622010, LOC110609311, LOC110627762, LOC110618146, LOC110627968, LOC110627921, LOC110620541, LOC110613208, LOC110622737, LOC110607385, LOC110614487, LOC110615690, LOC110610190, LOC110616281, LOC110616128, LOC110599742, LOC110621747, LOC110609808, manes.18g142400, LOC110603144, manes.16g094300, LOC110608640, LOC110611737,
LOC110627060, LOC110601394, LOC110627995, LOC110614090, LOC110617595, LOC110613222, manes.13g041100, LOC110613409, LOC110630814, manes.01g209800, LOC110616560, manes.03g203700, LOC110610866, LOC110610263, LOC110616563, LOC110601764, LOC110630810, LOC110609752, LOC110614886, LOC110619370, LOC110630458, LOC110630189, LOC110618759, LOC110627874, LOC110611141,
LOC110605012, LOC110622642, LOC110629790, LOC110623521, LOC110605623, LOC110605859, LOC110602807, LOC110609208, LOC110609497, LOC110604175, LOC110602674, LOC110608733, LOC110603936, LOC110600211, LOC110629541, LOC110603674, LOC110609451, LOC110625976, LOC110626152, LOC110624590, LOC110617272, LOC110602951, LOC110628830, LOC110630416, LOC110627847,
LOC110622799, LOC110604857, manes.15g119600, LOC110628037, LOC110627142, LOC110600117, manes.s025300, LOC110623787, LOC110616706, LOC110615139, LOC110602691, LOC110628382, LOC110624124, LOC110606427, LOC110610132, LOC110622212, LOC110630827, LOC110601984, LOC110622287, manes.15g070500, LOC110603465, LOC110601596, LOC110627514, LOC110619160, LOC110626862,
LOC110617789, LOC110629322, LOC110621883, LOC110602025, manes.09g057400, LOC110622730, LOC110628647, LOC110615580, LOC110620470, LOC110629464, LOC110614612, LOC110630726, LOC110604046, LOC110616681, LOC110610821, manes.14g158400, LOC110616899, LOC110614036, LOC110630540, LOC110608516, manes.13g068100, LOC110622855, LOC110623956, LOC110603771, LOC110603770,
LOC110614246, LOC110605775, LOC110611203, LOC110615110, LOC110628820, LOC110612963, LOC110620486, LOC110627210, LOC110626556, LOC110628999, LOC110614953, LOC110629748, LOC110612998, LOC110614714, LOC110613566, LOC110628398, LOC110623298, LOC110611236, LOC110603633, LOC110622330, LOC110623459, LOC110619846, LOC110621938, LOC110602441, LOC110609505,
LOC110602562, LOC110604021, LOC110617440, LOC110610985, LOC110609678, LOC110602706, LOC110625970, LOC110610610, LOC110618874, LOC110608745, LOC110630562, LOC110615463, LOC110624932, LOC110615047, LOC110603865, LOC110607116, LOC110628089, LOC110622391, LOC110616659, LOC110628876, LOC110624675, LOC110620698, manes.16g116000, LOC110626614, LOC110627285,
LOC110627812, LOC110606335, manes.11g026000, LOC110604507, LOC110601688, LOC110624580, LOC110631124, LOC122724501, LOC110613962, LOC110611177, LOC110616602, LOC110609684, LOC110609271, LOC110610557, LOC110631277, LOC110611138, LOC110617446, manes.14g145100, LOC110601933, manes.12g017500, LOC110616063, LOC110627829, manes.04g090500, LOC110621299, LOC110601854,
manes.15g109100, LOC110604982, LOC110600341, LOC110609167, LOC110623744, LOC110626993, LOC110611125, LOC110615126, LOC110600148, LOC110614198, LOC110630154, LOC110628044, LOC110623812, LOC110614670, manes.05g052000, LOC110609651, LOC110628739, LOC110625611, LOC110608626, LOC110627956, LOC110602167, LOC110608621, LOC110609867, LOC110626273, manes.17g051500,
manes.06g094500, LOC110630844, LOC110621946, LOC110600836, manes.13g108800, LOC110616916, LOC110603569, LOC110624083, LOC110605488, LOC110624555, LOC110621230, LOC110604132, LOC110603888, LOC110617714, LOC110626226, LOC110631041, LOC110628027, LOC110606095, manes.01g006500, LOC110601815, LOC110621680, manes.15g006800, LOC110612223, LOC110601019, LOC110630152,
manes.02g116300, LOC110610932, LOC110618782, LOC110625144, LOC110630147, LOC110611299, LOC110609998, LOC110610744, manes.13g048400, LOC110612151, LOC110622977, LOC110616467, LOC110602264, LOC110620354, manes.09g059500, LOC110616616, LOC110615808, LOC110618101, LOC110628083, LOC110613596, LOC110616539, LOC110614832, LOC110611368, LOC110602889, LOC110625464,
LOC110618953, LOC110628176, LOC110621307, LOC110605545, LOC110611147, LOC110604786, LOC110619843, LOC110616480, LOC110608816, LOC110620543, LOC110604375, LOC110605682, LOC110619949, LOC110608249, LOC110618424, LOC110626626, LOC110627045, LOC110625780, LOC110613568, manes.15g081400, LOC110629205, LOC110627287, LOC110610335, LOC110606869, LOC110610284,
LOC110624565, LOC110610446, LOC110628915, LOC110628073, LOC110629757, LOC110604995, LOC110605470, LOC110615072, LOC110604029, LOC110618830, LOC110615611, LOC110617628, LOC110600792, LOC110620610, manes.s015700, LOC110606149, LOC110629679, LOC110629194, LOC110611750, LOC110602591, LOC110622483, LOC110602443, LOC110615013, LOC110618698, LOC110629547,
LOC110621722, LOC110609357, LOC110610235, manes.03g156900, LOC110619798, LOC110631282, LOC110605021, LOC110601388, LOC110604734, LOC110628794, LOC110601363, LOC110630483, manes.12g088400, LOC110610041, LOC110619576, LOC110614424, LOC110614935, LOC110611759, LOC110617045, LOC110619670, LOC110626125, LOC110622137, manes.17g057000, LOC110616349, LOC110619857,
LOC110603614, LOC110625079, LOC110622857, LOC110603443, LOC110620378, manes.03g137900, LOC110629522, LOC110622985, manes.15g190500, LOC110628862, LOC110620390, LOC110611339, LOC110611010, LOC110623701, LOC110613525, LOC110615120, LOC110620279, LOC110617763, LOC110608967, LOC110611382, LOC110604624, manes.03g103600

RNA biosynthesis > organelle machinery (88):
LOC110599600 LOC110599604 LOC110599957 LOC110599966 LOC110600728 LOC110601821 LOC110601892 LOC110602153 LOC110602163 LOC110602244 LOC110602279 LOC110602417 LOC110602642 LOC110602846 LOC110604499 LOC110604947 LOC110605152 LOC110605397 LOC110605607 LOC110605653 LOC110607257 LOC110609092 LOC110609326 LOC110609909 LOC110609967
LOC110610293 LOC110610395 LOC110612682 LOC110612694 LOC110612710 LOC110612940 LOC110613457 LOC110613663 LOC110613684 LOC110614506 LOC110614588 LOC110614600 LOC110614652 LOC110614738 LOC110615293 LOC110616654 LOC110617311 LOC110617965 LOC110618264 LOC110618272 LOC110618644 LOC110619061 LOC110619710 LOC110619965 LOC110620562
LOC110620865 LOC110621226 LOC110621763 LOC110622338 LOC110622345 LOC110622541 LOC110623007 LOC110623687 LOC110624451 LOC110624759 LOC110625123 LOC110625845 LOC110625852 LOC110625899 LOC110626163 LOC110627157 LOC110628507 LOC110629445 LOC110629896 LOC110630787 LOC110630808 LOC110630851 LOC110631205 LOC122721533 manes.01g005600
manes.01g005700 manes.02g154000 manes.04g038700 manes.04g039000 manes.09g067500 manes.09g100700 manes.11g123800 manes.11g124100 manes.11g124300 rpoA rpoB rpoC1 rpoC2
